One subsystem of EMBL GEMs Chryseobacterium angstadtii KM, a genome-scale metabolic model of Chryseobacterium angstadtii KM: 85 reactions and 18 genes.
The model file names no subsystems; reactions are grouped by the subsystem or pathway that their identifiers have in BiGG, VMH, KEGG or MetaCyc, so a group may be only a fragment of its pathway.

1. 2-acyl-glycerophospho-ethanolamine acyltransferase (n-C14:0)
   2-Acyl-sn-glycero-3-phosphoethanolamine (n-C14:0) + ATP + Tetradecanoate (n-C14:0) -> AMP + Phosphatidylethanolamine (ditetradecanoyl, n-C14:0) + Diphosphate  (cytosol)
   Genes: WP_048505515.1

2. 2-acyl-glycerophospho-ethanolamine acyltransferase (n-C14:1)
   2-Acyl-sn-glycero-3-phosphoethanolamine (n-C14:1) + ATP + Tetradecenoate (n-C14:1) -> AMP + Phosphatidylethanolamine (ditetradec-7-enoyl, n-C14:1) + Diphosphate  (cytosol)
   Genes: WP_048505515.1

3. 2-acyl-glycerophospho-ethanolamine acyltransferase (n-C18:1)
   2-Acyl-sn-glycero-3-phosphoethanolamine (n-C18:1) + ATP + Octadecenoate (n-C18:1) -> AMP + Phosphatidylethanolamine (dioctadec-11-enoyl, n-C18:1) + Diphosphate  (cytosol)
   Genes: WP_048505515.1

4. 2-acyl-glycerophospho-glycerol acyltransferase (n-C14:0)
   2-Acyl-sn-glycero-3-phosphoglycerol (n-C14:0) + ATP + Tetradecanoate (n-C14:0) -> AMP + Phosphatidylglycerol (ditetradecanoyl, n-C14:0) + Diphosphate  (cytosol)
   Genes: WP_048505515.1

5. 2-acyl-glycerophospho-glycerol acyltransferase (n-C14:1)
   2-Acyl-sn-glycero-3-phosphoglycerol (n-C14:1) + ATP + Tetradecenoate (n-C14:1) -> AMP + Phosphatidylglycerol (ditetradec-7-enoyl, n-C14:1) + Diphosphate  (cytosol)
   Genes: WP_048505515.1

6. 2-acyl-glycerophospho-glycerol acyltransferase (n-C16:1)
   2-Acyl-sn-glycero-3-phosphoglycerol (n-C16:1) + ATP + Hexadecenoate (n-C16:1) -> AMP + Phosphatidylglycerol (dihexadec-9-enoyl, n-C16:1) + Diphosphate  (cytosol)
   Genes: WP_048505515.1

7. 2-acyl-glycerophospho-glycerol acyltransferase (n-C18:1)
   2-Acyl-sn-glycero-3-phosphoglycerol (n-C18:1) + ATP + Octadecenoate (n-C18:1) -> AMP + Phosphatidylglycerol (dioctadec-11-enoyl, n-C18:1) + Diphosphate  (cytosol)
   Genes: WP_048505515.1

8. Diacylglycerol kinase (n-C12:0)
   1,2-Diacyl-sn-glycerol (didodecanoyl, n-C12:0) + ATP -> ADP + H+ + 1,2-didodecanoyl-sn-glycerol 3-phosphate  (cytosol)
   Genes: WP_048506634.1

9. CDP-diacylglycerol synthetase (n-C12:0), EC 2.7.7.41
   CTP + H+ + 1,2-didodecanoyl-sn-glycerol 3-phosphate -> CDP-1,2-didodecanoylglycerol + Diphosphate  (cytosol)
   Genes: WP_048504941.1 or WP_048508298.1 or WP_048508566.1

10. Phosphatidylglycerol synthase (n-C12:0), EC 2.7.8.5
   CDP-1,2-didodecanoylglycerol + Glycerol 3-phosphate -> CMP + H+ + Phosphatidylglycerophosphate (didodecanoyl, n-C12:0)  (cytosol)

11. Diacylglycerol kinase (n-C14:0)
   1,2-Diacyl-sn-glycerol (ditetradecanoyl, n-C14:0) + ATP -> ADP + H+ + 1,2-ditetradecanoyl-sn-glycerol 3-phosphate  (cytosol)
   Genes: WP_048506634.1

12. CDP-diacylglycerol synthetase (n-C14:0), EC 2.7.7.41
   CTP + H+ + 1,2-ditetradecanoyl-sn-glycerol 3-phosphate -> CDP-1,2-ditetradecanoylglycerol + Diphosphate  (cytosol)
   Genes: WP_048504941.1 or WP_048508298.1 or WP_048508566.1

13. Phosphatidylserine syntase (n-C14:0)
   CDP-1,2-ditetradecanoylglycerol + L-Serine -> CMP + H+ + Phosphatidylserine (ditetradecanoyl, n-C14:0)  (cytosol)
   Genes: WP_048505984.1

14. Phosphatidylserine decarboxylase (n-C14:0)
   H+ + Phosphatidylserine (ditetradecanoyl, n-C14:0) -> CO2 + Phosphatidylethanolamine (ditetradecanoyl, n-C14:0)  (cytosol)
   Genes: WP_048504940.1

15. Diacylglycerol kinase (n-C16:1)
   1,2-Diacyl-sn-glycerol (dihexadec-9-enoyl, n-C16:1) + ATP -> ADP + H+ + 1,2-dihexadec-9-enoyl-sn-glycerol 3-phosphate  (cytosol)
   Genes: WP_048506634.1

16. CDP-diacylglycerol synthetase (n-C16:1), EC 2.7.7.41
   CTP + H+ + 1,2-dihexadec-9-enoyl-sn-glycerol 3-phosphate -> CDP-1,2-dihexadec-9-enoylglycerol + Diphosphate  (cytosol)
   Genes: WP_048504941.1 or WP_048508298.1 or WP_048508566.1

17. Phosphatidylserine syntase (n-C16:1), EC 2.7.8.8
   CDP-1,2-dihexadec-9-enoylglycerol + L-Serine -> CMP + H+ + Phosphatidylserine (dihexadec-9-enoyl, n-C16:1)  (cytosol)
   Genes: WP_048505984.1

18. Phosphatidylserine decarboxylase (n-C16:1), EC 4.1.1.65
   H+ + Phosphatidylserine (dihexadec-9-enoyl, n-C16:1) -> CO2 + Phosphatidylethanolamine (dihexadec-9enoyl, n-C16:1)  (cytosol)
   Genes: WP_048504940.1

19. Diacylglycerol kinase (n-C18:0)
   1,2-Diacyl-sn-glycerol (dioctadecanoyl, n-C18:0) + ATP -> ADP + H+ + 1,2-dioctadecanoyl-sn-glycerol 3-phosphate  (cytosol)
   Genes: WP_048506634.1

20. CDP-diacylglycerol synthetase (n-C18:0), EC 2.7.7.41
   CTP + H+ + 1,2-dioctadecanoyl-sn-glycerol 3-phosphate -> CDP-1,2-dioctadecanoylglycerol + Diphosphate  (cytosol)
   Genes: WP_048504941.1 or WP_048508298.1 or WP_048508566.1

21. Phosphatidylserine syntase (n-C18:0), EC 2.7.8.8
   CDP-1,2-dioctadecanoylglycerol + L-Serine -> CMP + H+ + Phosphatidylserine (dioctadecanoyl, n-C18:0)  (cytosol)
   Genes: WP_048505984.1

22. Phosphatidylserine decarboxylase (n-C18:0), EC 4.1.1.65
   H+ + Phosphatidylserine (dioctadecanoyl, n-C18:0) -> CO2 + Phosphatidylethanolamine (dioctadecanoyl, n-C18:0)  (cytosol)
   Genes: WP_048504940.1

23. Diacylglycerol kinase (n-C18:1)
   1,2-Diacyl-sn-glycerol (dioctadec-11-enoyl, n-C18:1) + ATP -> ADP + H+ + 1,2-dioctadec-11-enoyl-sn-glycerol 3-phosphate  (cytosol)
   Genes: WP_048506634.1

24. CDP-diacylglycerol synthetase (n-C18:1), EC 2.7.7.41
   CTP + H+ + 1,2-dioctadec-11-enoyl-sn-glycerol 3-phosphate -> CDP-1,2-dioctadec-11-enoylglycerol + Diphosphate  (cytosol)
   Genes: WP_048504941.1 or WP_048508298.1 or WP_048508566.1

25. Phosphatidylserine syntase (n-C18:1), EC 2.7.8.8
   CDP-1,2-dioctadec-11-enoylglycerol + L-Serine -> CMP + H+ + Phosphatidylserine (dioctadec-11-enoyl, n-C18:1)  (cytosol)
   Genes: WP_048505984.1

26. Phosphatidylserine decarboxylase (n-C18:1), EC 4.1.1.65
   H+ + Phosphatidylserine (dioctadec-11-enoyl, n-C18:1) -> CO2 + Phosphatidylethanolamine (dioctadec-11-enoyl, n-C18:1)  (cytosol)
   Genes: WP_048504940.1

27. Lysophospholipase L2 (2-acylglycerophosphoethanolamine, n-C16:0), EC 3.1.1.5
   2-Acyl-sn-glycero-3-phosphoethanolamine (n-C16:0) + H2O -> Sn-Glycero-3-phosphoethanolamine + H+ + Hexadecanoate (n-C16:0)  (cytosol)
   Genes: WP_048508562.1

28. Glycerophosphodiester phosphodiesterase (Glycerophosphoethanolamine), EC 3.1.4.46
   Sn-Glycero-3-phosphoethanolamine + H2O -> Ethanolamine + Glycerol 3-phosphate + H+  (cytosol)
   Genes: WP_048507028.1 or WP_048507080.1 or WP_048508197.1 or WP_048508592.1 or WP_048508593.1

29. Glycerol-3-phosphate acyltransferase (C12:0), EC 2.3.1.15
   Dodecanoyl-ACP (n-C12:0ACP) + Glycerol 3-phosphate -> 1-dodecanoyl-sn-glycerol 3-phosphate + Acyl carrier protein  (cytosol)

30. 1-tetradecanoyl-sn-glycerol 3-phosphate O-acyltransferase (n-C12:0), EC 2.3.1.51
   1-dodecanoyl-sn-glycerol 3-phosphate + Dodecanoyl-ACP (n-C12:0ACP) -> Acyl carrier protein + 1,2-didodecanoyl-sn-glycerol 3-phosphate  (cytosol)
   Genes: WP_048505632.1 or WP_083997298.1

31. Glycerol-3-phosphate acyltransferase (C14:0), EC 2.3.1.15
   Glycerol 3-phosphate + Myristoyl-ACP (n-C14:0ACP) -> 1-tetradecanoyl-sn-glycerol 3-phosphate + Acyl carrier protein  (cytosol)

32. 1-tetradecanoyl-sn-glycerol 3-phosphate O-acyltransferase (n-C14:0), EC 2.3.1.51
   1-tetradecanoyl-sn-glycerol 3-phosphate + Myristoyl-ACP (n-C14:0ACP) -> Acyl carrier protein + 1,2-ditetradecanoyl-sn-glycerol 3-phosphate  (cytosol)
   Genes: WP_048505632.1 or WP_083997298.1

33. Glycerol-3-phosphate acyltransferase (C14:1), EC 2.3.1.15
   Glycerol 3-phosphate + Cis-tetradec-7-enoyl-[acyl-carrier protein] (n-C14:1) -> 1-tetradec-7-enoyl-sn-glycerol 3-phosphate + Acyl carrier protein  (cytosol)

34. 1-tetradec-7-enoyl-sn-glycerol 3-phosphate O-acyltransferase (n-C14:1), EC 2.3.1.51
   1-tetradec-7-enoyl-sn-glycerol 3-phosphate + Cis-tetradec-7-enoyl-[acyl-carrier protein] (n-C14:1) -> Acyl carrier protein + 1,2-ditetradec-7-enoyl-sn-glycerol 3-phosphate  (cytosol)
   Genes: WP_048505632.1 or WP_083997298.1

35. CDP-diacylglycerol synthetase (n-C14:1), EC 2.7.7.41
   CTP + H+ + 1,2-ditetradec-7-enoyl-sn-glycerol 3-phosphate -> CDP-1,2-ditetradec-7-enoylglycerol + Diphosphate  (cytosol)
   Genes: WP_048504941.1 or WP_048508566.1

36. Phosphatidylserine syntase (n-C14:1)
   CDP-1,2-ditetradec-7-enoylglycerol + L-Serine -> CMP + H+ + Phosphatidylserine (ditetradec-7-enoyl, n-C14:1)  (cytosol)
   Genes: WP_048505984.1

37. Phosphatidylserine decarboxylase (n-C14:1)
   H+ + Phosphatidylserine (ditetradec-7-enoyl, n-C14:1) -> CO2 + Phosphatidylethanolamine (ditetradec-7-enoyl, n-C14:1)  (cytosol)
   Genes: WP_048504940.1

38. Glycerol-3-phosphate acyltransferase (C16:0), EC 2.3.1.15
   Glycerol 3-phosphate + Palmitoyl-ACP (n-C16:0ACP) -> 1-hexadecanoyl-sn-glycerol 3-phosphate + Acyl carrier protein  (cytosol)

39. 1-hexadecanoyl-sn-glycerol 3-phosphate O-acyltransferase (n-C16:0), EC 2.3.1.51
   1-hexadecanoyl-sn-glycerol 3-phosphate + Palmitoyl-ACP (n-C16:0ACP) -> Acyl carrier protein + 1,2-dihexadecanoyl-sn-glycerol 3-phosphate  (cytosol)
   Genes: WP_048505515.1 or WP_048505632.1 or WP_083997298.1

40. CDP-diacylglycerol synthetase (n-C16:0), EC 2.7.7.41
   CTP + H+ + 1,2-dihexadecanoyl-sn-glycerol 3-phosphate -> CDP-1,2-dihexadecanoylglycerol + Diphosphate  (cytosol)
   Genes: WP_048504941.1 or WP_048508298.1 or WP_048508566.1

41. Phosphatidylserine syntase (n-C16:0), EC 2.7.8.8
   CDP-1,2-dihexadecanoylglycerol + L-Serine -> CMP + H+ + Phosphatidylserine (dihexadecanoyl, n-C16:0)  (cytosol)
   Genes: WP_048505984.1

42. Phosphatidylserine decarboxylase (n-C16:0), EC 4.1.1.65
   H+ + Phosphatidylserine (dihexadecanoyl, n-C16:0) -> CO2 + Phosphatidylethanolamine (dihexadecanoyl, n-C16:0)  (cytosol)
   Genes: WP_048504940.1

43. Phosphatidate phosphatase (n-C16:0), EC 3.1.3.4
   H2O + 1,2-dihexadecanoyl-sn-glycerol 3-phosphate -> 1,2-Diacyl-sn-glycerol (dihexadecanoyl, n-C16:0) + Phosphate  (cytosol)
   Genes: WP_048508376.1

44. Diacylglycerol kinase (n-C16:0), EC 2.7.1.107
   1,2-Diacyl-sn-glycerol (dihexadecanoyl, n-C16:0) + ATP -> ADP + H+ + 1,2-dihexadecanoyl-sn-glycerol 3-phosphate  (cytosol)
   Genes: WP_048506634.1

45. Glycerol-3-phosphate acyltransferase (C16:1), EC 2.3.1.15
   Glycerol 3-phosphate + Cis-hexadec-9-enoyl-[acyl-carrier protein] (n-C16:1) -> 1-hexadec-9-enoyl-sn-glycerol 3-phosphate + Acyl carrier protein  (cytosol)

46. 1-hexadec-7-enoyl-sn-glycerol 3-phosphate O-acyltransferase (n-C16:1), EC 2.3.1.51
   1-hexadec-9-enoyl-sn-glycerol 3-phosphate + Cis-hexadec-9-enoyl-[acyl-carrier protein] (n-C16:1) -> Acyl carrier protein + 1,2-dihexadec-9-enoyl-sn-glycerol 3-phosphate  (cytosol)
   Genes: WP_048505632.1 or WP_083997298.1

47. Glycerol-3-phosphate acyltransferase (C18:0), EC 2.3.1.15
   Glycerol 3-phosphate + Octadecanoyl-ACP (n-C18:0ACP) -> 1-octadecanoyl-sn-glycerol 3-phosphate + Acyl carrier protein  (cytosol)

48. 1-octadecanoyl-sn-glycerol 3-phosphate O-acyltransferase (n-C18:0), EC 2.3.1.51
   1-octadecanoyl-sn-glycerol 3-phosphate + Octadecanoyl-ACP (n-C18:0ACP) -> Acyl carrier protein + 1,2-dioctadecanoyl-sn-glycerol 3-phosphate  (cytosol)
   Genes: WP_048505632.1 or WP_083997298.1

49. Glycerol-3-phosphate acyltransferase (C18:1), EC 2.3.1.15
   Glycerol 3-phosphate + Cis-octadec-11-enoyl-[acyl-carrier protein] (n-C18:1) -> 1-octadec-11-enoyl-sn-glycerol 3-phosphate + Acyl carrier protein  (cytosol)

50. 1-octadec-7-enoyl-sn-glycerol 3-phosphate O-acyltransferase (n-C18:1), EC 2.3.1.51
   1-octadec-11-enoyl-sn-glycerol 3-phosphate + Cis-octadec-11-enoyl-[acyl-carrier protein] (n-C18:1) -> Acyl carrier protein + 1,2-dioctadec-11-enoyl-sn-glycerol 3-phosphate  (cytosol)
   Genes: WP_048505632.1 or WP_083997298.1

51. Glycerol-3-phosphate dehydrogenase (NAD), EC 1.1.1.94
   Glycerol 3-phosphate + NAD+ <-> Dihydroxyacetone phosphate + H+ + NADH  (cytosol)
   Genes: WP_048505874.1 or WP_048508698.1

52. 2-acyl-glycerophospho-glycerol acyltransferase (n-C16:0)
   2-Acyl-sn-glycero-3-phosphoglycerol (n-C16:0) + ATP + Hexadecanoate (n-C16:0) -> AMP + Phosphatidylglycerol (dihexadecanoyl, n-C16:0) + Diphosphate  (cytosol)
   Genes: WP_048505515.1

53. Lysophospholipase L2 (2-acylglycerophosphoethanolamine, n-C18:0), EC 3.1.1.5
   2-Acyl-sn-glycero-3-phosphoethanolamine (n-C18:0) + H2O -> Sn-Glycero-3-phosphoethanolamine + H+ + Octadecanoate (n-C18:0)  (cytosol)
   Genes: WP_048508562.1

54. 2-acyl-glycerophospho-glycerol acyltransferase (n-C18:0)
   2-Acyl-sn-glycero-3-phosphoglycerol (n-C18:0) + ATP + Octadecanoate (n-C18:0) -> AMP + Phosphatidylglycerol (dioctadecanoyl, n-C18:0) + Diphosphate  (cytosol)
   Genes: WP_048505515.1

55. Lysophospholipase L2 (2-acylglycerophosphoglycerol, n-C12:0)
   2-Acyl-sn-glycero-3-phosphoglycerol (n-C12:0) + H2O -> Dodecanoate (n-C12:0) + Glycerophosphoglycerol + H+  (cytosol)

56. 2-acyl-glycerophospho-ethanolamine acyltransferase (n-C12:0)
   2-Acyl-sn-glycero-3-phosphoethanolamine (n-C12:0) + ATP + Dodecanoate (n-C12:0) -> AMP + Phosphatidylethanolamine (didodecanoyl, n-C12:0) + Diphosphate  (cytosol)
   Genes: WP_048505515.1

57. 2-acyl-glycerophospho-glycerol acyltransferase (n-C12:0)
   2-Acyl-sn-glycero-3-phosphoglycerol (n-C12:0) + ATP + Dodecanoate (n-C12:0) -> AMP + Phosphatidylglycerol (didodecanoyl, n-C12:0) + Diphosphate  (cytosol)
   Genes: WP_048505515.1

58. Glycerophosphodiester phosphodiesterase (Glycerophosphoglycerol), EC 3.1.4.46
   Glycerophosphoglycerol + H2O -> Glycerol + Glycerol 3-phosphate + H+  (cytosol)
   Genes: WP_048507028.1 or WP_048507080.1 or WP_048508197.1 or WP_048508592.1 or WP_048508593.1

59. Phosphatidate phosphatase (periplasmic, n-C12:0)
   H2O + 1,2-didodecanoyl-sn-glycerol 3-phosphate -> 1,2-Diacyl-sn-glycerol (didodecanoyl, n-C12:0) + Phosphate  (periplasm)

60. Phosphatidate phosphatase (periplasmic, n-C14:0)
   H2O + 1,2-ditetradecanoyl-sn-glycerol 3-phosphate -> 1,2-Diacyl-sn-glycerol (ditetradecanoyl, n-C14:0) + Phosphate  (periplasm)

61. Phosphatidate phosphatase (periplasmic, n-C16:1)
   H2O + 1,2-dihexadec-9-enoyl-sn-glycerol 3-phosphate -> 1,2-Diacyl-sn-glycerol (dihexadec-9-enoyl, n-C16:1) + Phosphate  (periplasm)

62. Phosphatidate phosphatase (periplasmic, n-C18:0)
   H2O + 1,2-dioctadecanoyl-sn-glycerol 3-phosphate -> 1,2-Diacyl-sn-glycerol (dioctadecanoyl, n-C18:0) + Phosphate  (periplasm)

63. Phosphatidate phosphatase (periplasmic, n-C18:1)
   H2O + 1,2-dioctadec-11-enoyl-sn-glycerol 3-phosphate -> 1,2-Diacyl-sn-glycerol (dioctadec-11-enoyl, n-C18:1) + Phosphate  (periplasm)

64. Phosphatidylglycerol phosphate phosphatase (periplasm, n-C14:0), EC 3.1.3.27
   H2O + Phosphatidylglycerophosphate (didodecanoyl, n-C12:0) -> Phosphatidylglycerol (didodecanoyl, n-C12:0) + Phosphate  (periplasm)

65. Phospholipase A1 (phosphatidylglycerol, n-C12:0) (periplasm)
   H2O + Phosphatidylglycerol (didodecanoyl, n-C12:0) -> 2-Acyl-sn-glycero-3-phosphoglycerol (n-C12:0) + Dodecanoate (n-C12:0) + H+  (periplasm)

66. Phospholipase A1 (phosphatidylethanolamine, n-C12:0) (periplasm)
   H2O + Phosphatidylethanolamine (didodecanoyl, n-C12:0) -> 2-Acyl-sn-glycero-3-phosphoethanolamine (n-C12:0) + Dodecanoate (n-C12:0) + H+  (periplasm)

67. Phospholipase A1 (phosphatidylethanolamine, n-C14:0) (periplasm)
   H2O + Phosphatidylethanolamine (ditetradecanoyl, n-C14:0) -> 2-Acyl-sn-glycero-3-phosphoethanolamine (n-C14:0) + H+ + Tetradecanoate (n-C14:0)  (periplasm)

68. Phospholipase A1 (phosphatidylethanolamine, n-C14:1) (periplasm)
   H2O + Phosphatidylethanolamine (ditetradec-7-enoyl, n-C14:1) -> 2-Acyl-sn-glycero-3-phosphoethanolamine (n-C14:1) + H+ + Tetradecenoate (n-C14:1)  (periplasm)

69. Phospholipase A1 (phosphatidylethanolamine, n-C16:0) (periplasm), EC 3.1.1.32
   H2O + Phosphatidylethanolamine (dihexadecanoyl, n-C16:0) -> 2-Acyl-sn-glycero-3-phosphoethanolamine (n-C16:0) + H+ + Hexadecanoate (n-C16:0)  (periplasm)

70. Phospholipase A1 (phosphatidylethanolamine, n-C18:0) (periplasm), EC 3.1.1.32
   H2O + Phosphatidylethanolamine (dioctadecanoyl, n-C18:0) -> 2-Acyl-sn-glycero-3-phosphoethanolamine (n-C18:0) + H+ + Octadecanoate (n-C18:0)  (periplasm)

71. Phospholipase A1 (phosphatidylethanolamine, n-C18:1) (periplasm)
   H2O + Phosphatidylethanolamine (dioctadec-11-enoyl, n-C18:1) -> 2-Acyl-sn-glycero-3-phosphoethanolamine (n-C18:1) + H+ + Octadecenoate (n-C18:1)  (periplasm)

72. Phospholipase A1 (phosphatidylglycerol, n-C14:0) (periplasm)
   H2O + Phosphatidylglycerol (ditetradecanoyl, n-C14:0) -> 2-Acyl-sn-glycero-3-phosphoglycerol (n-C14:0) + H+ + Tetradecanoate (n-C14:0)  (periplasm)

73. Phospholipase A1 (phosphatidylglycerol, n-C14:1) (periplasm)
   H2O + Phosphatidylglycerol (ditetradec-7-enoyl, n-C14:1) -> 2-Acyl-sn-glycero-3-phosphoglycerol (n-C14:1) + H+ + Tetradecenoate (n-C14:1)  (periplasm)

74. Phospholipase A1 (phosphatidylglycerol, n-C16:0) (periplasm)
   H2O + Phosphatidylglycerol (dihexadecanoyl, n-C16:0) -> 2-Acyl-sn-glycero-3-phosphoglycerol (n-C16:0) + H+ + Hexadecanoate (n-C16:0)  (periplasm)

75. Phospholipase A1 (phosphatidylglycerol, n-C16:1) (periplasm)
   H2O + Phosphatidylglycerol (dihexadec-9-enoyl, n-C16:1) -> 2-Acyl-sn-glycero-3-phosphoglycerol (n-C16:1) + H+ + Hexadecenoate (n-C16:1)  (periplasm)

76. Phospholipase A1 (phosphatidylglycerol, n-C18:0) (periplasm)
   H2O + Phosphatidylglycerol (dioctadecanoyl, n-C18:0) -> 2-Acyl-sn-glycero-3-phosphoglycerol (n-C18:0) + H+ + Octadecanoate (n-C18:0)  (periplasm)

77. Phospholipase A1 (phosphatidylglycerol, n-C18:1) (periplasm)
   H2O + Phosphatidylglycerol (dioctadec-11-enoyl, n-C18:1) -> 2-Acyl-sn-glycero-3-phosphoglycerol (n-C18:1) + H+ + Octadecenoate (n-C18:1)  (periplasm)

78. Phospholipase A2 (phosphatidylethanolamine, n-C14:0) (periplasm)
   H2O + Phosphatidylethanolamine (ditetradecanoyl, n-C14:0) -> 1-Acyl-sn-glycero-3-phosphoethanolamine (n-C14:0) + H+ + Tetradecanoate (n-C14:0)  (periplasm)

79. Lysophospholipase L1 (2-acylglycerophosphoethanolamine, n-C14:0) (periplasm)
   1-Acyl-sn-glycero-3-phosphoethanolamine (n-C14:0) + H2O -> Sn-Glycero-3-phosphoethanolamine + H+ + Tetradecanoate (n-C14:0)  (periplasm)

80. Phospholipase A2 (phosphatidylethanolamine, n-C14:1) (periplasm)
   H2O + Phosphatidylethanolamine (ditetradec-7-enoyl, n-C14:1) -> 1-Acyl-sn-glycero-3-phosphoethanolamine (n-C14:1) + H+ + Tetradecenoate (n-C14:1)  (periplasm)

81. Lysophospholipase L1 (2-acylglycerophosphoethanolamine, n-C14:1) (periplasm)
   1-Acyl-sn-glycero-3-phosphoethanolamine (n-C14:1) + H2O -> Sn-Glycero-3-phosphoethanolamine + H+ + Tetradecenoate (n-C14:1)  (periplasm)

82. Phospholipase A2 (phosphatidylethanolamine, n-C16:1) (periplasm)
   H2O + Phosphatidylethanolamine (dihexadec-9enoyl, n-C16:1) -> 1-Acyl-sn-glycero-3-phosphoethanolamine (n-C16:1) + H+ + Hexadecenoate (n-C16:1)  (periplasm)

83. Lysophospholipase L1 (2-acylglycerophosphoethanolamine, n-C16:1) (periplasm)
   1-Acyl-sn-glycero-3-phosphoethanolamine (n-C16:1) + H2O -> Sn-Glycero-3-phosphoethanolamine + H+ + Hexadecenoate (n-C16:1)  (periplasm)

84. Phospholipase A2 (phosphatidylethanolamine, n-C18:1) (periplasm)
   H2O + Phosphatidylethanolamine (dioctadec-11-enoyl, n-C18:1) -> 1-Acyl-sn-glycero-3-phosphoethanolamine (n-C18:1) + H+ + Octadecenoate (n-C18:1)  (periplasm)

85. Lysophospholipase L1 (2-acylglycerophosphoethanolamine, n-C18:1) (periplasm)
   1-Acyl-sn-glycero-3-phosphoethanolamine (n-C18:1) + H2O -> Sn-Glycero-3-phosphoethanolamine + H+ + Octadecenoate (n-C18:1)  (periplasm)

Subsystem: Glycerophospholipid metabolism